Formaldehyde assimilation via RuMP pathway in Gracilibacillus halotolerans

Class: One-carbon metabolism. Proteins placed by automatic annotation (unreviewed entries).

Sub-pathway: D-fructose 6-phosphate from D-ribulose 5-phosphate and formaldehyde
Step 1 of 2: 3-hexulose-6-phosphate synthase (EC 4.1.2.43). Genes: GGQ92_003278 (A0A841RRI4)
  D-ribulose 5-phosphate + formaldehyde = D-arabino-hex-3-ulose 6-phosphate [RHEA:25201]
